Carbohydrate-active enzymes of one genome, by CAZy family (locus or protein name [GenBank protein]).
Glycoside Hydrolases (GH) in 20 proteins; GlycosylTransferases (GT) in 32 proteins; Carbohydrate Esterases (CE) in 3 proteins

GH23
  BMI_I1455 [ACU48421.1]
  BMI_I1527 [ACU48491.1]
  BMI_I643 [ACU47641.1]
  BMI_I70 [ACU47090.1]
GH25
  BMI_I1459 [ACU48425.1]
  BMI_II483 [ACU49615.1]
GH26
  BMI_II541 [ACU49673.1]
GH102
  BMI_I2097 [ACU49035.1]
GH103
  BMI_II72 [ACU49213.1]
  BMI_I1460 [ACU48426.1]
  BMI_I1844 [ACU48794.1]
  BMI_I34 [ACU47055.1]
GH108
  BMI_I853 [ACU47843.1]
  BMI_I985 (fragment) [ACU47965.1]
GH140
  BMI_II431 [ACU49564.1]
GHnc
  BMI_I1216 [ACU48190.1]
  BMI_II71 (Virb1) [ACU49212.1]
  BMI_II1147 [ACU50247.1]
GT2
  BMI_II107 [ACU49246.1]
  BMI_II424 [ACU49557.1]
  BMI_I934 [ACU47921.1]
  BMI_II135 [ACU49272.1]
  BMI_I302 [ACU47314.1]
  BMI_II538 [ACU49670.1]
  BMI_II427 [ACU49560.1]
GT4
  BMI_II417 [ACU49550.1]
  BMI_I539 [ACU47539.1]
  BMI_II418 [ACU49551.1]
  BMI_I983 [ACU47963.1]
  BMI_II419 [ACU49552.1]
  BMI_I531 [ACU47531.1]
  BMI_I1517 (LpcC) [ACU48481.1]
  BMI_II429 [ACU49562.1]
GT19
  BMI_I1160 (LpxB) [ACU48135.1]
GT25
  BMI_I327 [ACU47337.1]
  BMI_I1619 [ACU48580.1]
GT25+GT121
  BMI_I614 [ACU47613.1]
GT26
  BMI_II104 [ACU49243.1]
GT28
  BMI_I1443 (MurG) [ACU48409.1]
GT30
  BMI_II212 (KdtA) [ACU49348.1]
GT51
  BMI_I120 [ACU47138.1]
  BMI_I582 [ACU47581.1]
  BMI_I1794 (MtgA) [ACU48744.1]
  BMI_I915 [ACU47903.1]
GT83
  BMI_II137 [ACU49274.1]
GT84+GH189+GH94
  BMI_I114 [ACU47133.1]
GT119
  BMI_I1444 (FtsW) [ACU48410.1]
GTnc
  BMI_I982 (WboA) [ACU47962.1]
  BMI_I392 [ACU47401.1]
CE4
  BMI_I352 [ACU47361.1]
CE9
  BMI_II905 (NagA) [ACU50019.1]
CE11
  BMI_I1436 (LpxC) [ACU48402.1]

Name of this entry: Brucella microti CCM 4915.